One subsystem of AGORA2 Lachnospiraceae nov ERR1203950, a genome-scale metabolic model of Lachnospiraceae nov ERR1203950, version 2.01: 7 reactions and 7 genes.
Reactions are grouped by the subsystem they have in other AGORA2 strains.

1. Alanine glyoxylate aminotransferase (irreversible), EC 2.6.1.44
   L-alanine + glyoxylate -> Glycine + Pyruvate  (cytoplasm)
   Genes: unknown gene and ERR1203950.contigs.RAST.CDS.2283

2. Alanine Racemase, EC 5.1.1.1
   L-alanine <-> D-alanine  (cytoplasm)
   Genes: ERR1203950.contigs.RAST.CDS.2906

3. D-alanine--D-alanine ligase (EC 6.3.2.4)
   2 D-alanine + ATP -> ADP + D-Alanyl-D-alanine + proton + hydrogenphosphate  (cytoplasm)

4. Argininosuccinate Synthase, EC 6.3.4.5
   L-aspartate + ATP + L-citrulline -> AMP + N(omega)-(L-Arginino)succinate + proton + Diphosphate  (cytoplasm)
   Genes: ERR1203950.contigs.RAST.CDS.1242

5. Argininosuccinate Lyase, EC 4.3.2.1
   N(omega)-(L-Arginino)succinate <-> L-arginine + Fumarate  (cytoplasm)
   Genes: ERR1203950.contigs.RAST.CDS.2266

6. asparagine synthetase, EC 6.3.1.1
   L-aspartate + ATP + Ammonium -> AMP + L-asparagine + proton + Diphosphate  (cytoplasm)
   Genes: ERR1203950.contigs.RAST.CDS.2470

7. Aspartate Transaminase, EC 2.6.1.1
   2-Oxoglutarate + L-aspartate <-> L-glutamate + Oxaloacetate  (cytoplasm)
   Genes: ERR1203950.contigs.RAST.CDS.537 or ERR1203950.contigs.RAST.CDS.2395

Genes: ERR1203950.contigs.RAST.CDS.2283, ERR1203950.contigs.RAST.CDS.2906, ERR1203950.contigs.RAST.CDS.2266, ERR1203950.contigs.RAST.CDS.1242, ERR1203950.contigs.RAST.CDS.2470, ERR1203950.contigs.RAST.CDS.537, ERR1203950.contigs.RAST.CDS.2395

Subsystem: Alanine and aspartate metabolism